A KEGG organism pathway
Organism: Hoeflea alexandrii (Prokaryotes > Bacteria > Alphaproteobacteria > Hoeflea)
Derived from the reference map by orthology, which does not show that the pathway is active here.
Only part of this genome's gene assignments is listed here.

Reactions:
* 2-Bromomaleylacetate => 2-Maleylacetate. 2-Bromomaleylacetate + NADH + H+ <=> 2-Maleylacetate + NAD+ + Bromide (R07781, EC 1.3.1.32). Catalysed by maleylacetate reductase: ABWH89_20825.
* Bromoxynil => 3,5-Dibromo-4-hydroxybenzamide. Bromoxynil + H2O <=> 3,5-Dibromo-4-hydroxybenzamide (R07780, EC 4.2.1.84). Catalysed by nitrile hydratase subunit alpha: nthA (ABWH89_18530); nitrile hydratase subunit beta: nthB (ABWH89_18525).

The pathway described above: Fluorobenzoate degradation - Hoeflea alexandrii
KEGG pathway hoax00364
Class: Metabolism > Xenobiotics biodegradation and metabolism
